Organism: Rhagologus leucostigma. Proteins placed by automatic annotation (unreviewed entries).

Sub-pathway: isopentenyl diphosphate from (R)-mevalonate
Step 1 of 3: mevalonate kinase (EC 2.7.1.36). Genes: Mvk (RHALEU_R03055, A0A7K8BX54)
  (R)-mevalonate + ATP = (R)-5-phosphomevalonate + ADP + H(+) [RHEA:17065]

Not placed at a step:
Other members. Genes: Pmvk (RHALEU_R05234, A0A7K8C5E2)

Pathway: isopentenyl diphosphate biosynthesis via mevalonate pathway (isoprenoid biosynthesis) in Rhagologus leucostigma.
